Organism: Cohnella candidum 18JY8-7, genome GCF_003713065.1 (Bacilli); 9 of 11 orthologous groups of one pathway present.

- Gdh, Glucose 1-dehydrogenase (COG1063; EC 1.1.1.47): EAV92_RS01700 (WP_241158405.1, 341 aa), EAV92_RS06490 (WP_123040306.1, 378 aa), EAV92_RS07100 (WP_123040418.1, 346 aa), EAV92_RS13375 (WP_123041562.1, 333 aa)
- Gld, Glucose 1-dehydrogenase (COG2303; EC 1.1.5.9): EAV92_RS15635 (WP_123041966.1, 571 aa)
- Gnl, Gluconolactonase (COG3386; EC 3.1.1.17): EAV92_RS02920 (WP_123039686.1, 367 aa)
- GntF, Gluconate kinase (COG1070; EC 2.7.1.12): EAV92_RS02695 (WP_123043532.1, 539 aa), EAV92_RS06140 (WP_123040245.1, 461 aa), EAV92_RS06170 (WP_123040251.1, 502 aa), EAV92_RS10195 (WP_123040982.1, 499 aa), EAV92_RS10605 (WP_123041056.1, 489 aa), EAV92_RS13105 (WP_123041510.1, 509 aa), EAV92_RS23680 (WP_123043360.1, 499 aa)
- Gad, Gluconate dehydratase (COG4948; EC 4.2.1.39): EAV92_RS02305 (WP_123039577.1, 382 aa), EAV92_RS07090 (WP_123040416.1, 372 aa), EAV92_RS21605 (WP_164472882.1, 365 aa), EAV92_RS23430 (WP_123043317.1, 365 aa)
- CutA, Glyceraldehyde dehydrogenase large chain (COG1529; EC 1.2.99.8): EAV92_RS07290 (WP_123043618.1, 777 aa), EAV92_RS12795 (WP_123041452.1, 769 aa)
- CutB, Glyceraldehyde dehydrogenase medium chain (COG1319; EC 1.2.99.8): EAV92_RS07295 (WP_123040455.1, 276 aa), EAV92_RS12800 (WP_123041453.1, 298 aa)
- CutC, Glyceraldehyde dehydrogenase small chain (COG2080; EC 1.2.99.8): EAV92_RS07300 (WP_123043619.1, 152 aa), EAV92_RS12790 (WP_241158261.1, 167 aa)
- GarK, Glycerate 2-kinase (COG1929; EC 2.7.1.165): EAV92_RS05430 (WP_123040120.1, 390 aa)
Not found in this genome: GntK (COG3265), GckA (COG2379)

Pathway or system: Non-phosphorylated Entner-Doudoroff pathway.
